# Biotin metabolism - Weissella coleopterorum
KEGG pathway wco00780
Organism: Weissella coleopterorum (Prokaryotes > Bacteria > Bacilli > Weissella)
Genes are placed on KEGG's reference pathway by orthology. The organism may not use every step.
Class: Metabolism > Metabolism of cofactors and vitamins

Biotin (vitamin H or vitamin B7) is the essential cofactor of biotin-dependent carboxylases, such as pyruvate carboxylase and acetyl-CoA carboxylase. Mammals cannot synthesize biotin, while in bacteria, fungi, and plants it is synthesized from pimelate thioester through different pathways. In E. coli and many organisms, pimelate thioester is derived from malonyl-ACP. The pathway starts with the methylation to malonyl-ACP methyl ester, followed by the fatty acid chain elongation cycle to form pimeloyl-ACP methyl ester, which is then demethylated to form pimeloyl-ACP. Pimeloyl-ACP is converted to biotin through the final four steps in the biotin bicyclic ring assembly, which are conserved among biotin-producing organisms. In B. subtilis, biotin is derived from pimeloyl-ACP formed by oxidative cleavage of long-chain acyl-ACPs. Some bacteria synthesize biotin from pimeloyl-CoA derived from pimelate. Biotin is covalently attached to biotin-dependent carboxylase by biotin protein ligase, also known as holocarboxylase synthase in mammals, to form an active holocarboxylase. After degradation of the biotinylated carboxylase into biocytin, it is further degraded by biotinidase to release free biotin, which is recycled in holocarboxylase synthesis. Biotin is catabolized by beta-oxidation of the valeric acid side chain or oxidation of sulfur in the heterocyclic ring.

Reactions:
* 3-Ketoglutaryl-[acp] methyl ester => 3-Hydroxyglutaryl-[acp] methyl ester. 3-Ketoglutaryl-[acp] methyl ester + NADPH + H+ <=> 3-Hydroxyglutaryl-[acp] methyl ester + NADP+ (R10116, EC 1.1.1.100). Catalysed by 3-oxoacyl-[acyl-carrier protein] reductase: G7084_07270.
* 3-Ketopimeloyl-[acp] methyl ester => 3-Hydroxypimeloyl-[acp] methyl ester. 3-Ketopimeloyl-[acp] methyl ester + NADPH + H+ <=> 3-Hydroxypimeloyl-[acp] methyl ester + NADP+ (R10120, EC 1.1.1.100). Catalysed by 3-oxoacyl-[acyl-carrier protein] reductase: G7084_07270.
